Protein lipoylation via endogenous pathway in Tessaracoccus aquimaris

Class: Protein modification. Proteins placed by automatic annotation (unreviewed entries).

Sub-pathway: protein N(6)-(lipoyl)lysine from octanoyl-[acyl-carrier-protein]
Step 1 of 2: lipoyl(octanoyl) transferase (EC 2.3.1.181). Genes: lipB (BW730_08390, A0A1Q2CT44)
  octanoyl-[ACP] + L-lysyl-[protein] = N(6)-octanoyl-L-lysyl-[protein] + holo-[ACP] + H(+) [RHEA:17665]
Step 2 of 2: lipoyl synthase (EC 2.8.1.8). Genes: lipA (BW730_08395, A0A1Q2CN26)
  [[Fe-S] cluster scaffold protein carrying a second [4Fe-4S](2+) cluster] + N(6)-octanoyl-L-lysyl-[protein] + 2 oxidized [2Fe-2S]-[ferredoxin] + 2 S-adenosyl-L-methionine + 4 H(+) = [[Fe-S] cluster scaffold protein] + N(6)-[(R)-dihydrolipoyl]-L-lysyl-[protein] + 4 Fe(3+) + 2 hydrogen sulfide + 2 5'-deoxyadenosine + 2 L-methionine + 2 reduced [2Fe-2S]-[ferredoxin] [RHEA:16585]
